Pyridoxine 5'-phosphate biosynthesis in Pelobacter propionicus DSM 2379

Class: Cofactor biosynthesis. Proteins placed by automatic annotation (unreviewed entries).

Sub-pathway: pyridoxine 5'-phosphate from D-erythrose 4-phosphate
Step 3 of 5: phosphoserine transaminase (EC 2.6.1.52). Genes: serC (Ppro_0735, A1ALZ6)
  4-(phosphooxy)-L-threonine + 2-oxoglutarate = (R)-3-hydroxy-2-oxo-4-phosphooxybutanoate + L-glutamate [RHEA:16573]
  O-phospho-L-serine + 2-oxoglutarate = 3-phosphooxypyruvate + L-glutamate [RHEA:14329]
Step 4 of 5: 4-hydroxythreonine-4-phosphate dehydrogenase (EC 1.1.1.262). Genes: pdxA (Ppro_3229, A1AU02)
  4-(phosphooxy)-L-threonine + NAD(+) = 3-amino-2-oxopropyl phosphate + CO2 + NADH [RHEA:32275]
